Pathway: DNA replication - Corynebacterium vitaeruminis
KEGG pathway cvt03030
Organism: Corynebacterium vitaeruminis (Prokaryotes > Bacteria > Actinomycetota > Corynebacterium)
Genes are placed on KEGG's reference pathway by orthology. The organism may not use every step.
Class: Genetic Information Processing > Replication and repair

Genes
- B843_08790: DNA polymerase III PolC [K02342; EC 2.7.7.7]
- B843_01385: DNA polymerase III subunit epsilon [K02342; EC 2.7.7.7]
- B843_05970: DNA polymerase III subunit epsilon [K02342; EC 2.7.7.7]
- B843_06165: DNA polymerase III epsilon subunit [K02342; EC 2.7.7.7]
- dnaE (B843_08850): DNA polymerase III subunit alpha [K02337; EC 2.7.7.7]
- B843_01335: DNA polymerase III subunits gamma and tau [K02343; EC 2.7.7.7]
- B843_01630: DNA polymerase III subunit delta' [K02341; EC 2.7.7.7]
- B843_09790: hypothetical protein [K02340; EC 2.7.7.7]
- B843_00010: DNA polymerase III subunit beta [K02338; EC 2.7.7.7]
- B843_12515: replicative DNA helicase [K02314; EC 5.6.2.3]
- dnaG (B843_09420): DNA primase [K02316; EC 2.7.7.101]
- B843_10090: hypothetical protein [K03111]
- B843_12535: single-stranded DNA-binding protein [K03111]
- B843_09320: bifunctional RNase H/acid phosphatase [K22316; EC 3.1.26.4, 3.1.3.73]
- rnhB (B843_08455): ribonuclease HII [K03470; EC 3.1.26.4]
- B843_06405: DNA polymerase I [K02335; EC 2.7.7.7]
- ligA (B843_05975): NAD-dependent DNA ligase LigA [K01972; EC 6.5.1.2]
